Pathway: Carotenoid biosynthesis - Alicycliphilus denitrificans BC
KEGG pathway adn00906
Organism: Alicycliphilus denitrificans BC (Prokaryotes > Bacteria > Betaproteobacteria > Alicycliphilus)
Genes are placed on KEGG's reference pathway by orthology. The organism may not use every step.
Class: Metabolism > Metabolism of terpenoids and polyketides

Reactions:
* Geranylgeranyl diphosphate => Prephytoene diphosphate. 2 Geranylgeranyl diphosphate <=> Diphosphate + Prephytoene diphosphate (R02065, EC 2.5.1.32). Catalysed by 15-cis-phytoene synthase: Alide_2993.
* Prephytoene diphosphate => 15-cis-Phytoene. Prephytoene diphosphate <=> Diphosphate + 15-cis-Phytoene (R04218, EC 2.5.1.32). Catalysed by 15-cis-phytoene synthase: Alide_2993.
* Prephytoene diphosphate => 15-cis-Phytoene. Prephytoene diphosphate <=> all-trans-Phytoene + Diphosphate (R07270, EC 2.5.1.32). Catalysed by 15-cis-phytoene synthase: Alide_2993.
